Organism: endosymbiont of Bathymodiolus septemdierum Myojin knoll, genome GCF_001547755.1 (Gammaproteobacteria); 2 of 12 orthologous groups of one pathway present.

- MenH, 2-succinyl-6-hydroxy-2,4-cyclohexadiene-1-carboxylate synthase (COG0596; EC 4.2.99.20): BSEPE_RS06205 (WP_066045195.1, 235 aa)
  5-enolpyruvoyl-6-hydroxy-2-succinyl-cyclohex-3-ene-1-carboxylate = (1R,6R)-6-hydroxy-2-succinyl-cyclohexa-2,4-diene-1-carboxylate + pyruvate
- FadM, 1,4-dihydroxy-2-naphthoyl-CoA hydrolase (COG0824; EC 3.1.2.28): BSEPE_RS05470 (WP_066044909.1, 132 aa)
  1,4-dihydroxy-2-naphthoyl-CoA + H2O = 1,4-dihydroxy-2-naphthoate + CoA + H(+)
Not found in this genome: MenF (COG1169), MenD (COG1165), MenC (COG1441), MenE/FadK (COG0318), MenB (COG0447), MenA (COG1575), MqnA (COG1427), Add (COG1816), MtnN (COG0775), MqnD (COG2107)

Pathway or system: Menaquinone biosynthesis.
